Arnt2
Organism: Mus musculus (translated from human by orthology)
Evidence: text mining, prediction, high-throughput screens or automatic expansion of pathway diagrams; not curated as such by hand
Identifier: Q61324
Protein name: Aryl hydrocarbon receptor nuclear translocator 2

Text-mined or predicted regulation:
Arnt2 (Aryl hydrocarbon receptor nuclear translocator 2) induces transcription of Arnt2 [ExTRI; PMID 17826745]
Npas1 (Neuronal PAS domain-containing protein 1) represses transcription of Arnt2 [GEREDB; PMID 16954219]
Sim1 (Single-minded homolog 1) induces transcription of Arnt2 [ExTRI; PMID 17826745]
Transcription factors without a cited paper, each regulates transcription of Arnt2: Atf1 [RegNetwork, TRED, DoRothEA confidence D]; Cebpa, Ctcf, E2f4, Egr1, Esr1, Foxa1, Gata2, Hnf4a, Mitf, Stat1, Tal1, Tfap2c, Tp53, Znf263 [PAZAR, DoRothEA confidence D]; Ehf, Runx2, Spib [ReMap, DoRothEA confidence D]; Foxp1 [JASPAR, PAZAR, DoRothEA confidence C]; Sox10 [JASPAR, ReMap, DoRothEA confidence C]